Organism: Acetobacter fabarum. Proteins placed by automatic annotation (unreviewed entries).

Sub-pathway: quinolinate from iminoaspartate
Step 1 of 1: quinolinate synthase (EC 2.5.1.72). Genes: nadA (B8X00_11085, A0A269XX02)
  iminosuccinate + dihydroxyacetone phosphate = quinolinate + phosphate + 2 H2O + H(+) [RHEA:25888]

Sub-pathway: nicotinate D-ribonucleotide from quinolinate
Step 1 of 1: nicotinate-nucleotide diphosphorylase (carboxylating) (EC 2.4.2.19). Genes: B8X00_11080 (A0A269XW02)
  nicotinate beta-D-ribonucleotide + CO2 + diphosphate = quinolinate + 5-phospho-alpha-D-ribose 1-diphosphate + 2 H(+) [RHEA:12733]

Sub-pathway: deamido-NAD(+) from nicotinate D-ribonucleotide
Step 1 of 1: nicotinate-nucleotide adenylyltransferase (EC 2.7.7.18). Genes: nadD (B8X00_08060, A0A269XXW0)
  nicotinate beta-D-ribonucleotide + ATP + H(+) = deamido-NAD(+) + diphosphate [RHEA:22860]

Sub-pathway: NAD(+) from deamido-NAD(+) (L-Gln route)
Step 1 of 1: NAD(+) synthase (glutamine-hydrolyzing) (EC 6.3.5.1). Genes: nadE (B8X00_05580, A0A269XZ44)
  deamido-NAD(+) + L-glutamine + ATP + H2O = L-glutamate + AMP + diphosphate + NAD(+) + H(+) [RHEA:24384]

Pathway: NAD(+) biosynthesis (cofactor biosynthesis) in Acetobacter fabarum.
